Organism: Prunus avium

Inferred computationally, by protein orthology, from the curated rice pathway; names of forms and residue numbers follow that pathway's proteins.

Steps (the source gives no order; links and order are inferred where one step's product is used by another):

1. PIN2 [endosome] PIN2 [plasma membrane]
Equation: PIN2 (Pav_sc0000624.1_g580.1.mk) [endosome] → Pav_sc0000624.1_g580.1.mk [plasma membrane]
Activated by: VLN2 (Pav_sc0000514.1_g110.1.mk) [cytosol]
Next: step 2

2. Auxin efflux transport (plasma membrane)
Equation: IAA(-) [cytosol] → IAA(-) [periplasmic space]
Enzyme or catalyst: Pav_sc0000624.1_g580.1.mk [plasma membrane]
Where:
  IAA(-) = indole-3-acetate
Follows, from another pathway: Polar auxin transport

Members (2): Pav_sc0000514.1_g110.1.mk, Pav_sc0000624.1_g580.1.mk

These steps make up the pathway: Gravity sensing and statolith sedimentation
Plant Reactome R-PAV-9924494; GO: gravitropism (GO:0009630)

Part of: Root gravitropism; Shoot gravitropism: development, growth, and architecture of shoot in response to gravity